NADH dehydrogenase in Methanoplanus endosymbiosus DSM 3599

Genome GCF_024662215.1 (Euryarchaeota); 5 of 15 orthologous groups present.

- NuoL, Membrane H+-translocase/NADH:ubiquinone oxidoreductase subunit 5 (chain L)/Multisubunit Na+/H+ antiporter, MnhA subunit (COG1009; EC 7.1.1.2): L6E24_RS01650 (WP_257742999.1, 624 aa)
  a ubiquinone + NADH + 5 H(+)(in) = a ubiquinol + NAD(+) + 4 H(+)(out)
- NuoG, NADH dehydrogenase/NADH:ubiquinone oxidoreductase 75 kD subunit (chain G) (COG1034; EC 7.1.1.2): L6E24_RS05910 (WP_257743782.1, 280 aa)
  a ubiquinone + NADH + 5 H(+)(in) = a ubiquinol + NAD(+) + 4 H(+)(out)
- NuoI, Formate hydrogenlyase subunit 6/NADH:ubiquinone oxidoreductase 23 kD subunit (chain I) (COG1143; EC 7.1.1.2): L6E24_RS01675 (WP_257743004.1, 125 aa), L6E24_RS01805 (WP_257743030.1, 98 aa), L6E24_RS01860 (WP_257743041.1, 128 aa), L6E24_RS08350 (WP_257741534.1, 272 aa), L6E24_RS09315 (WP_257741710.1, 89 aa), L6E24_RS09320 (WP_257741711.1, 385 aa), L6E24_RS12450 (WP_257742294.1, 199 aa)
  a ubiquinone + NADH + 5 H(+)(in) = a ubiquinol + NAD(+) + 4 H(+)(out)
- NuoF, NADH:ubiquinone oxidoreductase, NADH-binding 51 kD subunit (chain F) (COG1894; EC 7.1.1.2): L6E24_RS05915 (WP_257743783.1, 561 aa)
  a ubiquinone + NADH + 5 H(+)(in) = a ubiquinol + NAD(+) + 4 H(+)(out)
- NuoE, NADH:ubiquinone oxidoreductase 24 kD subunit (chain E) (COG1905; EC 7.1.1.2): L6E24_RS05920 (WP_257743784.1, 164 aa)
  a ubiquinone + NADH + 5 H(+)(in) = a ubiquinol + NAD(+) + 4 H(+)(out)
Not found in this genome: NuoB (COG0377), NuoD (COG0649), NuoK (COG0713), NuoA (COG0838), NuoJ (COG0839), NuoC (COG0852), NuoH (COG1005), NuoN (COG1007), NuoM (COG1008), NDUFA12 (COG3761)
